# Ribosome biogenesis in eukaryotes - Vibrio alfacsensis
KEGG pathway vaf03008
Organism: Vibrio alfacsensis (Prokaryotes > Bacteria > other Gammaproteobacteria > Vibrio)
The steps and any description are KEGG's general ones. This genome's genes are matched to them by orthology.
Class: Genetic Information Processing > Translation

Genes:
- D1115_02705: ribonuclease III [K03685; EC 3.1.26.3]
- D1115_01235: oligoribonuclease [K13288; EC 3.1.-.-]
